Glycogen biosynthesis in Clostridium tarantellae

Class: Glycan biosynthesis. Proteins placed by automatic annotation (unreviewed entries).

Member: glucose-1-phosphate adenylyltransferase (EC 2.7.7.27). Genes: glgC (GBZ86_06045, A0A6I1MMG9)
  alpha-D-glucose 1-phosphate + ATP + H(+) = ADP-alpha-D-glucose + diphosphate [RHEA:12120]
Member: starch synthase (EC 2.4.1.21). Genes: glgA (GBZ86_06025, A0A6I1MKR0)
  [(1->4)-alpha-D-glucosyl](n) + ADP-alpha-D-glucose = [(1->4)-alpha-D-glucosyl](n+1) + ADP + H(+) [RHEA:18189]
Other members. Genes: glgB (GBZ86_06020, A0A6I1MM45)
